# Amino acid metabolism > degradation > arginine > urease accessory protein activities

Organism: Magnolia biondii
Source: MapMan bin assignment (PLAZA 5.0)

Amino acid metabolism > degradation > arginine > urease accessory protein activities > urease accessory protein (ureD) (1):
- MBI02_g26996_MAGBIO

Amino acid metabolism > degradation > arginine > urease accessory protein activities > urease accessory protein (ureF) (1):
- MBI13_g10954_MAGBIO

Amino acid metabolism > degradation > arginine > urease accessory protein activities > urease accessory protein (ureG) (2):
MBI07_g26370_MAGBIO MBI07_g15285_MAGBIO

Identifier: 4.2.1.3
Parent bin: Amino acid metabolism > degradation > arginine
Child terms with annotated genes: Amino acid metabolism > degradation > arginine > urease accessory protein activities > urease accessory protein (ureD) (1); Amino acid metabolism > degradation > arginine > urease accessory protein activities > urease accessory protein (ureF) (1); Amino acid metabolism > degradation > arginine > urease accessory protein activities > urease accessory protein (ureG) (2)
